L-lysine degradation via saccharopine pathway in Lobosporangium transversale

Class: Amino-acid degradation. Proteins placed by automatic annotation (unreviewed entries).

Other members. Genes: BCR41DRAFT_361643 (A0A1Y2GAS1), BCR41DRAFT_359311 (A0A1Y2GFZ4)
